EMBL GEMs Aeromonas fluvialis LMG 24681: Lysine metabolism
Organism: Aeromonas fluvialis LMG 24681
8 reactions and 5 genes.
The model file names no subsystems; reactions are grouped by the subsystem or pathway that their identifiers have in BiGG, VMH, KEGG or MetaCyc, so a group may be only a fragment of its pathway.

- 2-Oxoglutarate + D-Lysine ⇌ D-Glutamate + 6-Amino-2-oxohexanoate in the cytosol. D Lysine2 oxoglutarate aminotransferase, encoded by WP_042011198.1.
- Pyruvate + D-Lysine ⇌ D-Alanine + 6-Amino-2-oxohexanoate in the cytosol. D Lysinepyruvate aminotransferase, encoded by WP_042011198.1.
- L-Lysine + O2 → CO2 + H+ + H2O + 5-Aminopentanamide in the cytosol. Lysine oxygenase (EC 1.13.12.2), no gene assigned.
- H2O + 5-Aminopentanamide → 5-Aminopentanoate + Ammonia in the cytosol. APENTAMAH (EC 3.5.1.30), no gene assigned.
- 2-Oxoglutarate + 5-Aminopentanoate ⇌ L-Glutamate + 5-Oxopentanoate in the cytosol. 5-aminopentanoate:2-oxoglutarate aminotransferase (EC 2.6.1.48), encoded by WP_042009940.1.
- H2O + NAD+ + 5-Oxopentanoate → 2 H+ + NADH + Glutarate in the cytosol. Glutarate-semialdehyde:NAD+ oxidoreductase (EC 1.2.1.20), encoded by WP_005316548.1 or WP_042009942.1.
- ATP + CoA + Glutarate → ADP + Phosphate + Glutaryl-CoA in the cytosol. Glutaryl-CoA synthetase (EC 6.2.1.6), encoded by WP_042010772.1.
- FAD + H+ + Glutaryl-CoA → Crotonoyl-CoA + CO2 + FADH2 in the cytosol. Glutaryl-CoA dehydrogenase (citosol) (EC 1.3.99.7), no gene assigned.